Protein glycosylation in Phtheirospermum japonicum

Class: Protein modification. Proteins placed by automatic annotation (unreviewed entries).

Member: alpha-1,3-mannosyl-glycoprotein 2-beta-N-acetylglucosaminyltransferase (EC 2.4.1.101). Genes: PHJA_002328500 (A0A830D0B8)
  N(4)-(alpha-D-Man-(1->3)-[alpha-D-Man-(1->3)-[alpha-D-Man-(1->6)]-alpha-D-Man-(1->6)]-beta-D-Man-(1->4)-beta-D-GlcNAc-(1->4)-beta-D-GlcNAc)-L-asparaginyl-[protein] (N-glucan mannose isomer 5A1,2) + UDP-N-acetyl-alpha-D-glucosamine = N(4)-{beta-D-GlcNAc-(1->2)-alpha-D-Man-(1->3)-[alpha-D-Man-(1->3)-[alpha-D-Man-(1->6)]-alpha-D-Man-(1->6)]-beta-D-Man-(1->4)-beta-D-GlcNAc-(1->4)-beta-D-GlcNAc}-L-asparaginyl-[protein] + UDP + H(+) [RHEA:11456]
Member: alpha-1,6-mannosyl-glycoprotein 2-beta-N-acetylglucosaminyltransferase (EC 2.4.1.143). Genes: PHJA_001112000 (A0A830BUL3), PHJA_001868100 (A0A830CC96)
  an N(4)-{beta-D-GlcNAc-(1->2)-alpha-D-Man-(1->3)-[alpha-D-Man-(1->6)]-beta-D-Man-(1->4)-beta-D-GlcNAc-(1->4)-beta-D-GlcNAc}-L-asparaginyl-[protein] + UDP-N-acetyl-alpha-D-glucosamine = N(4)-{beta-D-GlcNAc-(1->2)-alpha-D-Man-(1->3)-[beta-D-GlcNAc-(1->2)-alpha-D-Man-(1->6)]-beta-D-Man-(1->4)-beta-D-GlcNAc-(1->4)-beta-D-GlcNAc}-L-asparaginyl-[protein] + UDP + H(+) [RHEA:12941]
Member: UDP-N-acetylglucosamine--dolichyl-phosphate N-acetylglucosaminephosphotransferase (EC 2.7.8.15). Genes: PHJA_001434900 (A0A830C1B8), PHJA_001236100 (A0A830C9M2), PHJA_001543500 (A0A830CHV6), PHJA_002911000 (A0A830DD88)
  a di-trans,poly-cis-dolichyl phosphate + UDP-N-acetyl-alpha-D-glucosamine = an N-acetyl-alpha-D-glucosaminyl-diphospho-di-trans,poly-cis-dolichol + UMP [RHEA:13289]
Member: dolichyl-phosphate beta-D-mannosyltransferase (EC 2.4.1.83). Genes: PHJA_001998500 (A0A830CH17)
  a di-trans,poly-cis-dolichyl phosphate + GDP-alpha-D-mannose = a di-trans,poly-cis-dolichyl beta-D-mannosyl phosphate + GDP [RHEA:21184]
Member: dolichyl-diphosphooligosaccharide--protein glycotransferase (EC 2.4.99.18). Genes: PHJA_000995500 (A0A830BUA2), PHJA_001351000 (A0A830BZI4)
  a di-trans,poly-cis-dolichyl diphosphooligosaccharide + L-asparaginyl-[protein] = N(4)-(oligosaccharide-(1->4)-N-acetyl-beta-D-glucosaminyl-(1->4)-N-acetyl-beta-D-glucosaminyl)-L-asparaginyl-[protein] + a di-trans,poly-cis-dolichyl diphosphate + H(+) [RHEA:22980]
Member: GDP-Man:Man1GlcNAc2-PP-dolichol alpha-1,3-mannosyltransferase (EC 2.4.1.132); GDP-Man:Man2GlcNAc2-PP-dolichol alpha-1,6-mannosyltransferase (EC 2.4.1.257). Genes: PHJA_001608400 (A0A830C4S5), PHJA_002059000 (A0A830CY95), PHJA_002773400 (A0A830DE86)
  a beta-D-Man-(1->4)-beta-D-GlcNAc-(1->4)-alpha-D-GlcNAc-diphospho-di-trans,poly-cis-dolichol + GDP-alpha-D-mannose = an alpha-D-Man-(1->3)-beta-D-Man-(1->4)-beta-D-GlcNAc-(1->4)-alpha-D-GlcNAc-diphospho-di-trans,poly-cis-dolichol + GDP + H(+) [RHEA:29515]
  an alpha-D-Man-(1->3)-beta-D-Man-(1->4)-beta-D-GlcNAc-(1->4)-alpha-D-GlcNAc-diphospho-di-trans,poly-cis-dolichol + GDP-alpha-D-mannose = an alpha-D-Man-(1->3)-[alpha-D-Man-(1->6)]-beta-D-Man-(1->4)-beta-D-GlcNAc-(1->4)-alpha-D-GlcNAc-diphospho-di-trans,poly-cis-dolichol + GDP + H(+) [RHEA:29519]
Member: GDP-Man:Man2GlcNAc2-PP-dolichol alpha-1,6-mannosyltransferase (EC 2.4.1.257); GDP-Man:Man1GlcNAc2-PP-dolichol alpha-1,3-mannosyltransferase (EC 2.4.1.132). Genes: PHJA_000010900 (A0A830B1X4)
  an alpha-D-Man-(1->3)-beta-D-Man-(1->4)-beta-D-GlcNAc-(1->4)-alpha-D-GlcNAc-diphospho-di-trans,poly-cis-dolichol + GDP-alpha-D-mannose = an alpha-D-Man-(1->3)-[alpha-D-Man-(1->6)]-beta-D-Man-(1->4)-beta-D-GlcNAc-(1->4)-alpha-D-GlcNAc-diphospho-di-trans,poly-cis-dolichol + GDP + H(+) [RHEA:29519]
  a beta-D-Man-(1->4)-beta-D-GlcNAc-(1->4)-alpha-D-GlcNAc-diphospho-di-trans,poly-cis-dolichol + GDP-alpha-D-mannose = an alpha-D-Man-(1->3)-beta-D-Man-(1->4)-beta-D-GlcNAc-(1->4)-alpha-D-GlcNAc-diphospho-di-trans,poly-cis-dolichol + GDP + H(+) [RHEA:29515]
Member: GDP-Man:Man3GlcNAc2-PP-dolichol alpha-1,2-mannosyltransferase (EC 2.4.1.131). Genes: PHJA_002628900 (A0A830CW92)
  an alpha-D-Man-(1->3)-[alpha-D-Man-(1->6)]-beta-D-Man-(1->4)-beta-D-GlcNAc-(1->4)-alpha-D-GlcNAc-diphospho-di-trans,poly-cis-dolichol + 2 GDP-alpha-D-mannose = an alpha-D-Man-(1->2)-alpha-D-Man-(1->2)-alpha-D-Man-(1->3)-[alpha-D-Man-(1->6)]-beta-D-Man-(1->4)-beta-D-GlcNAc-(1->4)-alpha-D-GlcNAc-diphospho-di-trans,poly-cis-dolichol + 2 GDP + 2 H(+) [RHEA:29523]
Member: ditrans,polycis-polyprenyl diphosphate synthase [(2E,6E)-farnesyl diphosphate specific] (EC 2.5.1.87). Genes: PHJA_000337500 (A0A830B7Y3), PHJA_002203800 (A0A830CSI9), PHJA_002692200 (A0A830CZV4)
  n isopentenyl diphosphate + (2E,6E)-farnesyl diphosphate = a di-trans,poly-cis-polyprenyl diphosphate + n diphosphate [RHEA:53008]
Other members. Genes: PHJA_000009300 (A0A830AWM0), PHJA_000054500 (A0A830AX00), PHJA_000049100 (A0A830AY80), PHJA_000262000 (A0A830B251), PHJA_000267000 (A0A830B295), PHJA_000272500 (A0A830B697), PHJA_000139900 (A0A830B748), PHJA_000249100 (A0A830B7Q9), PHJA_000274200 (A0A830B7R4), PHJA_000009700 (A0A830B9I9), PHJA_000586800 (A0A830B9R3), PHJA_000100600 (A0A830BBZ9), PHJA_000548800 (A0A830BD57), PHJA_000435400 (A0A830BF84), PHJA_000904400 (A0A830BJM0), PHJA_000601400 (A0A830BL06), PHJA_000428200 (A0A830BL90), PHJA_000904300 (A0A830BLF5), PHJA_000764600 (A0A830BMI4), PHJA_001301000 (A0A830BVU1), PHJA_001092400 (A0A830BX02), PHJA_000831900 (A0A830BXT2), PHJA_001405200 (A0A830BYR4), PHJA_001405100 (A0A830C0U1), PHJA_001247300 (A0A830C4C4), PHJA_001205600 (A0A830C5I3), PHJA_001405000 (A0A830C649), PHJA_001640300 (A0A830C6X8), PHJA_001685900 (A0A830C8D9), PHJA_001896700 (A0A830CE89), PHJA_002064900 (A0A830CHN0), PHJA_001911900 (A0A830CK93), PHJA_001958800 (A0A830CLI7), PHJA_002189000 (A0A830CN80), PHJA_002238600 (A0A830CNP9), PHJA_001866200 (A0A830CS44), PHJA_002259800 (A0A830CU41), PHJA_002457100 (A0A830CXX4), PHJA_002722400 (A0A830D596), PHJA_002928100 (A0A830D6T9), PHJA_002656600 (A0A830D937), PHJA_002862400 (A0A830D948), PHJA_003032800 (A0A830DAP9), PHJA_002823600 (A0A830DJ70), PHJA_002963200 (A0A830DR71)
